Proline biosynthesis in Oxalobacter formigenes HC-1

Genome GCF_002127965.1 (Betaproteobacteria); 3 of 4 orthologous groups present.

- ProB, Glutamate 5-kinase (COG0263; EC 2.7.2.11): BRW83_RS02875 (WP_005881716.1, 372 aa)
- ProA, Gamma-glutamyl phosphate reductase (COG0014; EC 1.2.1.41): BRW83_RS00545 (WP_005882548.1, 421 aa)
- ProC, Pyrroline-5-carboxylate reductase (COG0345; EC 1.5.1.2): BRW83_RS06105 (WP_005880699.1, 262 aa)
Not found in this genome: OCDMu (COG2423)
